Pentose phosphate pathway - Acidaminococcus fermentans
KEGG pathway afn00030
Organism: Acidaminococcus fermentans (Prokaryotes > Bacteria > other Bacillota > Acidaminococcus)
Genes are placed on KEGG's reference pathway by orthology. The organism may not use every step.
Class: Metabolism > Carbohydrate metabolism

The pentose phosphate pathway is a process of glucose turnover that produces NADPH as reducing equivalents and pentoses as essential parts of nucleotides. There are two different phases in the pathway. One is irreversible oxidative phase in which glucose-6P is converted to ribulose-5P by oxidative decarboxylation, and NADPH is generated. The other is reversible non-oxidative phase in which phosphorylated sugars are interconverted to generate xylulose-5P, ribulose-5P, and ribose-5P. Phosphoribosyl pyrophosphate (PRPP) formed from ribose-5P is an activated compound used in the biosynthesis of histidine and purine/pyrimidine nucleotides. This pathway map also shows the Entner-Doudoroff pathway where 6-P-gluconate is dehydrated and then cleaved into pyruvate and glyceraldehyde-3P.

Pentose phosphate pathway, non-oxidative phase, fructose-6P => ribose-5P (module M00007, complete in this genome):
1) D-Fructose 6-phosphate + D-Glyceraldehyde 3-phosphate <=> D-Erythrose 4-phosphate + D-Xylulose 5-phosphate (R01067, EC 2.2.1.1). Catalysed by transketolase: Acfer_0461.
2) D-Erythrose 4-phosphate + D-Fructose 6-phosphate <=> Sedoheptulose 7-phosphate + D-Glyceraldehyde 3-phosphate. Sedoheptulose 7-phosphate + D-Glyceraldehyde 3-phosphate <=> D-Erythrose 4-phosphate + D-Fructose 6-phosphate (R08575, EC 2.2.1.2). Catalysed by transaldolase: Acfer_1397.
3) Sedoheptulose 7-phosphate + D-Glyceraldehyde 3-phosphate <=> D-Ribose 5-phosphate + D-Xylulose 5-phosphate (R01641, EC 2.2.1.1). Catalysed by transketolase: Acfer_0461.
4) D-Xylulose 5-phosphate <=> D-Ribulose 5-phosphate. D-Ribulose 5-phosphate <=> D-Xylulose 5-phosphate (R01529, EC 5.1.3.1). Catalysed by ribulose-phosphate 3-epimerase: Acfer_0318.
5) D-Ribulose 5-phosphate <=> D-Ribose 5-phosphate. D-Ribose 5-phosphate <=> D-Ribulose 5-phosphate (R01056, EC 5.3.1.6). Catalysed by ribose 5-phosphate isomerase B: Acfer_0424.

Pentose phosphate pathway (Pentose phosphate cycle) (module M00004, partly present):
1) beta-D-Glucose 6-phosphate => D-Glucono-1,5-lactone 6-phosphate. Reaction R02736 or R10907. No gene is listed for this step.
2) D-Glucono-1,5-lactone 6-phosphate => 6-Phospho-D-gluconate. D-Glucono-1,5-lactone 6-phosphate + H2O <=> 6-Phospho-D-gluconate (R02035, EC 3.1.1.31). Catalysed by 6-phosphogluconolactonase: Acfer_1970.
3) 6-Phospho-D-gluconate => D-Ribulose 5-phosphate. Reaction R01528 or R10221. No gene is listed for this step.
4) D-Ribulose 5-phosphate <=> D-Xylulose 5-phosphate. Reaction R01529 (Acfer_0318), as in step 4 of module M00007.
5) From the product of step 3: D-Ribulose 5-phosphate <=> D-Ribose 5-phosphate. Reaction R01056 (Acfer_0424), as in step 5 of module M00007.
6) D-Ribose 5-phosphate + D-Xylulose 5-phosphate <=> Sedoheptulose 7-phosphate + D-Glyceraldehyde 3-phosphate. Reaction R01641 (Acfer_0461), as in step 3 of module M00007.
7) Sedoheptulose 7-phosphate + D-Glyceraldehyde 3-phosphate <=> D-Erythrose 4-phosphate + D-Fructose 6-phosphate. Reaction R08575 (Acfer_1397), as in step 2 of module M00007.
8) D-Erythrose 4-phosphate + D-Xylulose 5-phosphate <=> D-Fructose 6-phosphate + D-Glyceraldehyde 3-phosphate. Reaction R01067 (Acfer_0461), as in step 1 of module M00007.
9) D-Fructose 6-phosphate <=> alpha-D-Glucose 6-phosphate. alpha-D-Glucose 6-phosphate <=> D-Fructose 6-phosphate (R13199, EC 5.3.1.9). Catalysed by glucose-6-phosphate isomerase: Acfer_0593.
10) alpha-D-Glucose 6-phosphate <=> beta-D-Glucose 6-phosphate (R02739, EC 5.3.1.9). Catalysed by glucose-6-phosphate isomerase: Acfer_0593.

Formaldehyde assimilation, ribulose monophosphate pathway (module M00345, partly present):
1) D-Ribulose 5-phosphate + Formaldehyde <=> D-arabino-Hex-3-ulose 6-phosphate. Reaction R05338. No gene is listed for this step.
2) D-arabino-Hex-3-ulose 6-phosphate <=> D-Fructose 6-phosphate. Reaction R05339. No gene is listed for this step.
3) D-Fructose 6-phosphate => D-Fructose 1,6-bisphosphate. ATP + D-Fructose 6-phosphate <=> ADP + D-Fructose 1,6-bisphosphate (R00756, EC 2.7.1.11). Catalysed by ATP-dependent phosphofructokinase / diphosphate-dependent phosphofructokinase: Acfer_0254.
4) D-Fructose 1,6-bisphosphate <=> D-Glyceraldehyde 3-phosphate. D-Fructose 1,6-bisphosphate <=> Glycerone phosphate + D-Glyceraldehyde 3-phosphate (R01068, EC 4.1.2.13). Catalysed by fructose-bisphosphate aldolase, class II: Acfer_0998.

Further reactions:
  D-Ribose 5-phosphate <=> 5-Phospho-alpha-D-ribose 1-diphosphate. ATP + D-Ribose 5-phosphate <=> AMP + 5-Phospho-alpha-D-ribose 1-diphosphate (R01049, EC 2.7.6.1). Catalysed by ribose-phosphate pyrophosphokinase: Acfer_1445.
  D-Fructose 6-phosphate <=> D-Fructose 1,6-bisphosphate. Diphosphate + D-Fructose 6-phosphate <=> Orthophosphate + D-Fructose 1,6-bisphosphate (R00764, EC 2.7.1.90). Catalysed by ATP-dependent phosphofructokinase / diphosphate-dependent phosphofructokinase: Acfer_0254.
  D-Fructose 1,6-bisphosphate => D-Fructose 6-phosphate. D-Fructose 1,6-bisphosphate + H2O <=> D-Fructose 6-phosphate + Orthophosphate (R00762, EC 3.1.3.11). Catalysed by fructose-1,6-bisphosphatase II: Acfer_1621.
  alpha-D-Glucose 6-phosphate <=> beta-D-Fructose 6-phosphate (R02740, EC 5.3.1.9). Catalysed by glucose-6-phosphate isomerase: Acfer_0593.
  D-Glycerate => 2-Phospho-D-glycerate. D-Glycerate + ATP <=> 2-Phospho-D-glycerate + ADP (R08572, EC 2.7.1.165). Catalysed by glycerate 2-kinase: Acfer_1604.
  alpha-D-Ribose 1-phosphate <=> D-Ribose 5-phosphate (R01057, EC 5.4.2.7). Catalysed by phosphopentomutase: Acfer_0364.
  2-Deoxy-D-ribose 1-phosphate <=> 2-Deoxy-D-ribose 5-phosphate (R02749, EC 5.4.2.7). Catalysed by phosphopentomutase: Acfer_0364.

Compounds on the reference map, across all species:
Pyruvate; D-Glucose; D-Ribose 5-phosphate; D-Glyceraldehyde 3-phosphate; 5-Phospho-alpha-D-ribose 1-diphosphate; D-Ribose; 3-Phospho-D-glycerate; D-Glucono-1,5-lactone; D-Ribulose 5-phosphate; 2-Dehydro-3-deoxy-D-gluconate; beta-D-Glucose; D-Xylulose 5-phosphate; D-Gluconic acid; D-Glycerate; D-Erythrose 4-phosphate; 6-Phospho-D-gluconate; D-Glyceraldehyde; alpha-D-Ribose 1-phosphate; 2-Phospho-D-glycerate; alpha-D-Glucose 6-phosphate; 2-Deoxy-D-ribose 1-phosphate; 2-Deoxy-D-ribose 5-phosphate; D-Ribose 1,5-bisphosphate; beta-D-Glucose 6-phosphate; 6-Phospho-2-dehydro-D-gluconate; D-Glucono-1,5-lactone 6-phosphate; Deoxyribose; 2-Amino-2-deoxy-D-gluconate; 2-Dehydro-3-deoxy-6-phospho-D-gluconate; beta-D-Fructose 6-phosphate; beta-D-Fructose 1,6-bisphosphate; Sedoheptulose 7-phosphate; D-arabino-Hex-3-ulose 6-phosphate; 2-Keto-D-gluconic acid; D-Glucosaminate-6-phosphate

Modules complete in this genome:
  PRPP biosynthesis, ribose-5P => PRPP (M00005)
  Pentose phosphate pathway, non-oxidative phase, fructose-6P => ribose-5P (M00007)
